Lysine degradation in Desulfovibrionaceae bacterium CIM:MAG 900 (metagenomic species pangenome msp_0226)
Subsystem of Gut microbiome atlas model msp_0226, a genome-scale metabolic model of Desulfovibrionaceae bacterium CIM:MAG 900 (metagenomic species pangenome msp_0226). It holds 4 reactions.
The model file names no subsystems; reactions are grouped by the subsystem or pathway that their identifiers have in BiGG, VMH, KEGG or MetaCyc, so a group may be only a fragment of its pathway.

1. L-Lysine carboxy-lyase, EC 4.1.1.18
   L-Lysine + H+ → CO2 + Cadaverine  (cytosol)

2. 4-Trimethylammoniobutanal:NAD+ 1-oxidoreductase, EC 1.2.1.3, 1.2.1.47
   H2O + NAD + 4-Trimethylammoniobutanal → NADH + 2 H+ + gamma-butyrobetaine  (cytosol)

3. 5,10-Methylenetetrahydrofolate:glycine hydroxymethyltransferase, EC 2.1.2.1, 4.1.2.-
   Glycine + 4-Trimethylammoniobutanal ⇌ 3-Hydroxy-N6,N6,N6-trimethyl-L-lysine  (cytosol)

4. N6-Acetyl-L-lysine:2-oxoglutarate aminotransferase, EC 2.6.1.39, 2.6.1.65, 2.6.1.-
   2-Oxoglutarate + N6-Acetyl-L-lysine ⇌ L-Glutamate + 2-Oxo-6-acetamidocaproate  (cytosol)